A KEGG organism pathway
Organism: Jatrophihabitans cynanchi (Prokaryotes > Bacteria > Actinomycetota > Jatrophihabitans)
The steps and any description are KEGG's general ones. This genome's genes are matched to them by orthology.

[Reaction sequence 1 (genes listed for only part of it)]
1. L-Glutamate => 4-Aminobutanoate. Reaction R00261. No gene is listed for this step.
2. 4-Aminobutanoate <=> Succinate semialdehyde. 4-Aminobutanoate + 2-Oxoglutarate <=> Succinate semialdehyde + L-Glutamate (R01648, EC 2.6.1.19). Catalysed by 4-aminobutyrate aminotransferase / (S)-3-amino-2-methylpropionate transaminase / 5-aminovalerate transaminase: gabT (M6B22_09540), gabT (M6B22_10905).
3. Succinate semialdehyde => Succinate. Succinate semialdehyde + NAD+ + H2O <=> Succinate + NADH + H+ (R00713, EC 1.2.1.16). Catalysed by succinate-semialdehyde dehydrogenase / glutarate-semialdehyde dehydrogenase: M6B22_03550, M6B22_09700, M6B22_11575. Alternatively: Succinate semialdehyde + NADP+ + H2O <=> Succinate + NADPH + H+ (R00714, EC 1.2.1.16, 1.2.1.79). Catalysed by succinate-semialdehyde dehydrogenase / glutarate-semialdehyde dehydrogenase: M6B22_03550, M6B22_09700, M6B22_11575.

[Further reactions]
- Acetyl-CoA <=> Acetoacetyl-CoA. 2 Acetyl-CoA <=> CoA + Acetoacetyl-CoA (R00238, EC 2.3.1.9). Catalysed by acetyl-CoA C-acetyltransferase: M6B22_03425, M6B22_11770, M6B22_15570, M6B22_17340, M6B22_17350, M6B22_17760, M6B22_19800, M6B22_21215.
- (S)-3-Hydroxy-3-methylglutaryl-CoA => Acetoacetate + Acetyl-CoA. (S)-3-Hydroxy-3-methylglutaryl-CoA <=> Acetyl-CoA + Acetoacetate (R01360, EC 4.1.3.4). Catalysed by hydroxymethylglutaryl-CoA lyase: M6B22_06150, M6B22_13130.
- Acetoacetate <=> Acetoacetyl-CoA. Succinyl-CoA + Acetoacetate <=> Succinate + Acetoacetyl-CoA (R00410, EC 2.8.3.5). Catalysed by 3-oxoacid CoA-transferase subunit A: M6B22_10235; 3-oxoacid CoA-transferase subunit B: M6B22_10240.
- Acetoacetate => Acetoacetyl-CoA. ATP + Acetoacetate + CoA <=> AMP + Diphosphate + Acetoacetyl-CoA (R01357, EC 6.2.1.16). Catalysed by acetoacetyl-CoA synthetase: M6B22_13125.
- Propan-2-ol <=> Acetone. Propan-2-ol + NAD+ <=> Acetone + NADH + H+ (R10703, EC 1.1.1.-). Catalysed by alcohol dehydrogenase: M6B22_02425.
- Succinate <=> Fumarate. Quinone + Succinate <=> Hydroquinone + Fumarate (R02164, EC 1.3.5.1). Catalysed by succinate dehydrogenase flavoprotein subunit: sdhA (M6B22_08240), M6B22_09160; succinate dehydrogenase iron-sulfur subunit: M6B22_08245, M6B22_09165; succinate dehydrogenase cytochrome b subunit: sdhC (M6B22_08230); succinate dehydrogenase membrane anchor subunit: sdhD (M6B22_08235).
- Pyruvate => (S)-2-Acetolactate. (S)-2-Acetolactate + CO2 <=> 2 Pyruvate (R00226, EC 2.2.1.6). Catalysed by acetolactate synthase I/II/III large subunit: M6B22_03790, M6B22_09730; acetolactate synthase I/III small subunit: ilvN (M6B22_03785), M6B22_06890.
- (R)-Acetoin <=> (R,R)-Butane-2,3-diol. (R,R)-Butane-2,3-diol + NAD+ <=> (R)-Acetoin + NADH + H+ (R02946, EC 1.1.1.4). Catalysed by meso-butanediol dehydrogenase / (S,S)-butanediol dehydrogenase / diacetyl reductase: M6B22_09835.
- Diacetyl => (R)-Acetoin. (R)-Acetoin + NAD+ <=> Diacetyl + NADH + H+ (R02855, EC 1.1.1.303). Catalysed by meso-butanediol dehydrogenase / (S,S)-butanediol dehydrogenase / diacetyl reductase: M6B22_09835.
- Diacetyl => (S)-Acetoin. Diacetyl + NADH + H+ <=> (S)-Acetoin + NAD+ (R09078, EC 1.1.1.304). Catalysed by meso-butanediol dehydrogenase / (S,S)-butanediol dehydrogenase / diacetyl reductase: M6B22_09835.
- (S)-Acetoin <=> (S,S)-Butane-2,3-diol. (S,S)-Butane-2,3-diol + NAD+ <=> (S)-Acetoin + NADH + H+ (R03707, EC 1.1.1.76). Catalysed by meso-butanediol dehydrogenase / (S,S)-butanediol dehydrogenase / diacetyl reductase: M6B22_09835.
- Pyruvate => Acetyl-CoA. 2 Reduced ferredoxin + Acetyl-CoA + CO2 + 2 H+ <=> 2 Oxidized ferredoxin + Pyruvate + CoA (R01196, EC 1.2.7.1, 1.2.7.11). Catalysed by pyruvate ferredoxin oxidoreductase alpha subunit: M6B22_02595; pyruvate ferredoxin oxidoreductase beta subunit: M6B22_02590; pyruvate ferredoxin oxidoreductase gamma subunit: M6B22_02600; 2-oxoglutarate/2-oxoacid ferredoxin oxidoreductase subunit alpha: M6B22_09870, M6B22_17575; 2-oxoglutarate/2-oxoacid ferredoxin oxidoreductase subunit beta: M6B22_09875, M6B22_17580.
- Butanal => Butanoyl-CoA. Butanal + CoA + NAD+ <=> Butanoyl-CoA + NADH + H+ (R01172, EC 1.2.1.10). Catalysed by acetaldehyde dehydrogenase: M6B22_02770.
- Crotonoyl-CoA <=> (S)-3-Hydroxybutanoyl-CoA. (S)-3-Hydroxybutanoyl-CoA <=> Crotonoyl-CoA + H2O (R03026, EC 4.2.1.150, 4.2.1.17). Catalysed by enoyl-CoA hydratase: M6B22_03960, M6B22_16265; short-chain-enoyl-CoA hydratase: M6B22_06335; 3-hydroxyacyl-CoA dehydrogenase / enoyl-CoA hydratase / 3-hydroxybutyryl-CoA epimerase: M6B22_03430.
- (S)-3-Hydroxybutanoyl-CoA <=> Acetoacetyl-CoA. (S)-3-Hydroxybutanoyl-CoA + NAD+ <=> Acetoacetyl-CoA + NADH + H+ (R01975, EC 1.1.1.35). Catalysed by 3-hydroxyacyl-CoA dehydrogenase / enoyl-CoA hydratase / 3-hydroxybutyryl-CoA epimerase: M6B22_03430.
- (S)-3-Hydroxybutanoyl-CoA <=> Acetoacetyl-CoA. (S)-3-Hydroxybutanoyl-CoA + NADP+ <=> Acetoacetyl-CoA + NADPH + H+ (R01976, EC 1.1.1.157). Catalysed by 3-hydroxybutyryl-CoA dehydrogenase: M6B22_06380, M6B22_06385, M6B22_19780.
- (S)-3-Hydroxybutanoyl-CoA <=> (R)-3-Hydroxybutanoyl-CoA (R03276, EC 5.1.2.3). Catalysed by 3-hydroxyacyl-CoA dehydrogenase / enoyl-CoA hydratase / 3-hydroxybutyryl-CoA epimerase: M6B22_03430.
- Crotonoyl-CoA => Butanoyl-CoA. Butanoyl-CoA + NADP+ <=> Crotonoyl-CoA + NADPH + H+ (R09738, EC 1.3.1.86). Catalysed by crotonyl-CoA reductase: ccrA (M6B22_19790).
- Maleic acid <=> Fumarate (R01087, EC 5.2.1.1). Catalysed by maleate isomerase: M6B22_06115.
- 2-Hydroxyglutarate <=> 2-Hydroxyglutaryl-CoA. Acetyl-CoA + 2-Hydroxyglutarate <=> Acetate + 2-Hydroxyglutaryl-CoA (R04000, EC 2.8.3.12). Catalysed by glutaconate CoA-transferase, subunit A: M6B22_19340; glutaconate CoA-transferase, subunit B: M6B22_19335.
- meso-2,3-Butanediol <=> (R)-Acetoin. meso-2,3-Butanediol + NAD+ <=> (R)-Acetoin + NADH + H+ (R10505, EC 1.1.1.-). Catalysed by meso-butanediol dehydrogenase / (S,S)-butanediol dehydrogenase / diacetyl reductase: M6B22_09835.

[Compounds on the reference map, across all species]
Pyruvate; Acetyl-CoA; L-Glutamate; 2-Oxoglutarate; Succinate; Succinyl-CoA; Fumarate; Methanol; Butanoyl-CoA; Acetoacetate; Acetone; Succinate semialdehyde; Butanoic acid; Acetoacetyl-CoA; 4-Aminobutanoate; (S)-3-Hydroxy-3-methylglutaryl-CoA; (R)-Malate; Diacetyl; (R)-Acetoin; Crotonoyl-CoA; 4-Hydroxybutanoic acid; (R)-3-Hydroxybutanoate; (S)-3-Hydroxybutanoyl-CoA; Maleic acid; Butanal; (S)-Acetoin; Propan-2-ol; Vinylacetyl-CoA; Glutaconyl-1-CoA; Butanoylphosphate; 2-Hydroxyglutarate; (R,R)-Butane-2,3-diol; (S,S)-Butane-2,3-diol; 2-Hydroxyglutaryl-CoA; (R)-3-Hydroxybutanoyl-CoA; (R)-3-((R)-3-Hydroxybutanoyloxy)butanoate; (S)-2-Acetolactate; 1-Butanol; Poly-beta-hydroxybutyrate; 3-Butynoate; 3-Butyn-1-al; 3-Butyn-1-ol; 4-Hydroxybutyryl-CoA; Methyl acetate; meso-2,3-Butanediol; Propane; Butane

The pathway described above: Butanoate metabolism - Jatrophihabitans cynanchi
KEGG pathway jcy00650
Class: Metabolism > Carbohydrate metabolism

[Related pathways]
- Glycolysis / Gluconeogenesis; Citrate cycle (TCA cycle); Alanine, aspartate and glutamate metabolism; Arginine and proline metabolism; Pyruvate metabolism; Vitamin B6 metabolism
